L-proline biosynthesis in Paludibaculum fermentans

Class: Amino-acid biosynthesis. Proteins placed by automatic annotation (unreviewed entries).

Sub-pathway: L-proline from L-glutamate 5-semialdehyde
Step 1 of 1: pyrroline-5-carboxylate reductase (EC 1.5.1.2). Genes: proC (IRI77_32200, A0A7S7NQD3)
  L-proline + NADP(+) = (S)-1-pyrroline-5-carboxylate + NADPH + 2 H(+) [RHEA:14109]
  L-proline + NAD(+) = (S)-1-pyrroline-5-carboxylate + NADH + 2 H(+) [RHEA:14105]
